AGORA2 Shigella sonnei 3226 85: Nucleotide interconversion
Organism: Shigella sonnei 3226 85
69 reactions and 45 genes.

1. 2,3-Cyclic UMP 3-nucleotidohydrolase, EC 3.1.4.16
   2,3-cyclic UMP(1-) + H2O => 3-UMP(2-) + H+  (cytosol)
   Genes: Shigella_sonnei_3226_85__.RAST.CDS.119
   MetaNetX MNXR34

2. 2,3-Cyclic CMP 3-nucleotidohydrolase, EC 3.1.4.16
   2,3-Cyclic CMP + H2O => 3-cmp + H+  (cytosol)
   Genes: Shigella_sonnei_3226_85__.RAST.CDS.119
   MetaNetX MNXR35

3. 2,3-Cyclic AMP 3-nucleotidohydrolase, EC 3.1.4.16
   2,3-Cyclic AMP + H2O => 3-AMP(2-) + H+  (cytosol)
   Genes: Shigella_sonnei_3226_85__.RAST.CDS.119
   MetaNetX MNXR36

4. 2,3-Cyclic GMP 3-nucleotidohydrolase, EC 3.1.4.16
   2,3-Cyclic GMP + H2O => 3-GMP + H+  (cytosol)
   Genes: Shigella_sonnei_3226_85__.RAST.CDS.119
   MetaNetX MNXR37

5. Adenylate Kinase, EC 2.7.4.3
   AMP + ATP <=> 2 ADP  (cytosol)
   Genes: Shigella_sonnei_3226_85__.RAST.CDS.906
   Rhea 12976; KEGG R00127; MetaNetX MNXR95450

6. adenylate kinase (Inorganic triphosphate), EC 2.7.4.3
   AMP + triphosphate(5-) <=> ADP + Diphosphate  (cytosol)
   Genes: Shigella_sonnei_3226_85__.RAST.CDS.906
   MetaNetX MNXR480

7. Adenylate Cyclase, EC 4.6.1.1
   ATP => 3,5-cyclic AMP(1-) + Diphosphate  (cytosol)
   Genes: (Shigella_sonnei_3226_85__.RAST.CDS.4193 or Shigella_sonnei_3226_85__.RAST.CDS.5050) or (Shigella_sonnei_3226_85__.RAST.CDS.4193 or Shigella_sonnei_3226_85__.RAST.CDS.5050)
   Rhea 15392; KEGG R00089; MetaNetX MNXR95444

8. ADPribose Diphosphatase, EC 3.6.1.13
   ADPribose + H2O => AMP + 2 H+ + alpha-D-Ribose 5-phosphate  (cytosol)
   Genes: Shigella_sonnei_3226_85__.RAST.CDS.4172
   MetaNetX MNXR95480

9. AMP nucleosidase, EC 3.2.2.4
   AMP + H2O => Adenine + alpha-D-Ribose 5-phosphate  (cytosol)
   Genes: Shigella_sonnei_3226_85__.RAST.CDS.2853
   MetaNetX MNXR68363

10. adenine deaminase, EC 3.5.4.2
   Adenine + H2O + H+ => Hypoxanthine + Ammonium  (cytosol)
   Genes: Shigella_sonnei_3226_85__.RAST.CDS.4632
   Rhea 23691; KEGG R01244; MetaNetX MNXR95443

11. hypoxanthine dehydrogenase, EC 1.17.1.4
   H2O + Hypoxanthine + NAD+ => H+ + NADH + Xanthine  (cytosol)
   Genes: Shigella_sonnei_3226_85__.RAST.CDS.3983 or Shigella_sonnei_3226_85__.RAST.CDS.3984 or Shigella_sonnei_3226_85__.RAST.CDS.3985
   Rhea 24673; KEGG R01768; MetaNetX MNXR100747

12. Purine-Nucleoside Phosphorylase (Xanthosine), EC 2.4.2.-, 2.4.2.1
   phosphate + xanthosine <=> alpha-D-Ribose 1-phosphate + Xanthine  (cytosol)
   Genes: Shigella_sonnei_3226_85__.RAST.CDS.338
   Rhea 27641; KEGG R02297; MetaNetX MNXR103349

13. Purine-Nucleoside Phosphorylase (Adenosine), EC 2.4.2.1
   Adenosine + phosphate <=> Adenine + alpha-D-Ribose 1-phosphate  (cytosol)
   Genes: Shigella_sonnei_3226_85__.RAST.CDS.338
   Rhea 27645; KEGG R01561; MetaNetX MNXR103343

14. Ap4A hydrolase, EC 3.6.1.41
   P(1),P(4)-bis(5-adenosyl) tetraphosphate(4-) + H2O => 2 ADP + 2 H+  (cytosol)
   Genes: Shigella_sonnei_3226_85__.RAST.CDS.419
   MetaNetX MNXR734

15. 3, 5-Bisphosphate Nucleotidase, EC 3.1.3.7, 3.1.3.97
   H2O + adenosine 3,5-bismonophosphate(4-) => AMP + phosphate  (cytosol)
   Genes: Shigella_sonnei_3226_85__.RAST.CDS.120
   Rhea 10043; KEGG R00188; MetaNetX MNXR96321

16. ATPcytidine 5-Phosphotransferase, EC 2.7.1.213, 2.7.1.48
   ATP + Cytidine => ADP + CMP + H+  (cytosol)
   Genes: Shigella_sonnei_3226_85__.RAST.CDS.2927
   Rhea 24677; KEGG R00513; MetaNetX MNXR97041

17. cytidine kinase (GTP), EC 2.7.1.213, 2.7.1.48
   Cytidine + GTP => CMP + GDP + H+  (cytosol)
   Genes: Shigella_sonnei_3226_85__.RAST.CDS.2927
   Rhea 28165; KEGG R00517; MetaNetX MNXR97042

18. Cytidylate Kinase (CMP), EC 2.7.4.14, 2.7.4.25
   ATP + CMP <=> ADP + CDP  (cytosol)
   Genes: Shigella_sonnei_3226_85__.RAST.CDS.1471
   Rhea 11603; KEGG R00512; MetaNetX MNXR97047

19. Nucleoside-Diphosphate Kinase (ATP:CDP), EC 2.7.4.6
   ATP + CDP <=> ADP + CTP  (cytosol)
   Genes: Shigella_sonnei_3226_85__.RAST.CDS.3532
   Rhea 25240; KEGG R00570; MetaNetX MNXR101936

20. dCTP deaminase, EC 3.5.4.13
   CTP + H2O + H+ => Ammonium + UTP  (cytosol)
   Genes: Shigella_sonnei_3226_85__.RAST.CDS.2926
   MetaNetX MNXR82167

21. CTP Synthase (NH3), EC 6.3.4.2
   ATP + Ammonium + UTP => ADP + CTP + 2 H+ + phosphate  (cytosol)
   Genes: Shigella_sonnei_3226_85__.RAST.CDS.3895
   Rhea 16600; KEGG R00571; MetaNetX MNXR96944

22. ribonucleoside-triphosphate reductase (CTP), EC 1.17.4.2
   CTP + Reduced thioredoxin => dCTP + H2O + Oxidized thioredoxin  (cytosol)
   Genes: Shigella_sonnei_3226_85__.RAST.CDS.143
   KEGG R02022; MetaNetX MNXR104076

23. dCTP deaminase, EC 3.5.4.13
   dCTP + H2O + H+ => dUTP + Ammonium  (cytosol)
   Genes: Shigella_sonnei_3226_85__.RAST.CDS.2926
   Rhea 22683; KEGG R02325; MetaNetX MNXR97201

24. Nucleoside-Diphosphate Kinase (ATP:dUDP), EC 2.7.4.6
   ATP + dUDP <=> ADP + dUTP  (cytosol)
   Genes: Shigella_sonnei_3226_85__.RAST.CDS.3532
   Rhea 28585; KEGG R02331; MetaNetX MNXR101938

25. Nucleoside-Diphosphate Kinase (ATP:dCDP), EC 2.7.4.6
   ATP + dCDP <=> ADP + dCTP  (cytosol)
   Genes: Shigella_sonnei_3226_85__.RAST.CDS.3532
   Rhea 27681; KEGG R02326; MetaNetX MNXR101939

26. UTPcytidine 5-phosphotransferase, EC 2.7.1.48
   Cytidine + UTP => CMP + H+ + UDP  (cytosol)
   Genes: Shigella_sonnei_3226_85__.RAST.CDS.2927
   MetaNetX MNXR73672

27. Nucleoside-Diphosphate Kinase (ATP:UDP), EC 2.7.4.6
   ATP + UDP <=> ADP + UTP  (cytosol)
   Genes: Shigella_sonnei_3226_85__.RAST.CDS.3532
   Rhea 25101; KEGG R00156; MetaNetX MNXR101935

28. ribonucleoside-triphosphate reductase (UTP), EC 1.17.4.2
   Reduced thioredoxin + UTP => dUTP + H2O + Oxidized thioredoxin  (cytosol)
   Genes: Shigella_sonnei_3226_85__.RAST.CDS.143
   KEGG R02023; MetaNetX MNXR104079

29. Ribonucleoside-Diphosphate Reductase (CDP), EC 1.17.4.1
   CDP + Reduced thioredoxin => dCDP + H2O + Oxidized thioredoxin  (cytosol)
   Genes: Shigella_sonnei_3226_85__.RAST.CDS.3122 or (Shigella_sonnei_3226_85__.RAST.CDS.3774 and Shigella_sonnei_3226_85__.RAST.CDS.3773 and (Shigella_sonnei_3226_85__.RAST.CDS.3771 or Shigella_sonnei_3226_85__.RAST.CDS.3772)) or Shigella_sonnei_3226_85__.RAST.CDS.3121
   KEGG R02024; MetaNetX MNXR104064

30. Cytidylate Kinase (dCMP), EC 2.7.4.13, 2.7.4.14, 2.7.4.25
   ATP + dCMP <=> ADP + dCDP  (cytosol)
   Genes: Shigella_sonnei_3226_85__.RAST.CDS.1471
   Rhea 25097; KEGG R01665; MetaNetX MNXR97053

31. Deoxyguanylate Kinase (dGMP:ATP), EC 2.7.4.12, 2.7.4.13, 2.7.4.8
   ATP + dGMP <=> ADP + dGDP  (cytosol)
   Genes: Shigella_sonnei_3226_85__.RAST.CDS.4825 or Shigella_sonnei_3226_85__.RAST.CDS.5321
   Rhea 12700; KEGG R02090; MetaNetX MNXR97320

32. Nucleoside-Diphosphate Kinase (ATP:dGDP), EC 2.7.4.6
   ATP + dGDP <=> ADP + dGTP  (cytosol)
   Genes: Shigella_sonnei_3226_85__.RAST.CDS.3532
   Rhea 27693; KEGG R01857; MetaNetX MNXR96118

33. Deoxyuridine Kinase (ATP:Deoxyuridine), EC 2.7.1.145, 2.7.1.21
   ATP + Deoxyuridine => ADP + dUMP + H+  (cytosol)
   Genes: Shigella_sonnei_3226_85__.RAST.CDS.2743
   Rhea 28209; KEGG R02099; MetaNetX MNXR97817

34. Thymidylate Synthase, EC 2.1.1.45
   dUMP + 5,10-Methylenetetrahydrofolate => 7,8-Dihydrofolate + dTMP  (cytosol)
   Genes: Shigella_sonnei_3226_85__.RAST.CDS.3941
   KEGG R02101; MetaNetX MNXR104889

35. DTMP Kinase, EC 2.7.4.12, 2.7.4.13, 2.7.4.9
   ATP + dTMP => ADP + dTDP  (cytosol)
   Rhea 13520; KEGG R02094; MetaNetX MNXR97804

36. Nucleoside-Diphosphate Kinase (ATP:dTDP), EC 2.7.4.6
   ATP + dTDP <=> ADP + dTTP  (cytosol)
   Genes: Shigella_sonnei_3226_85__.RAST.CDS.3532
   Rhea 27685; KEGG R02093; MetaNetX MNXR101937

37. Deoxyuridine Phosphorylase, EC 2.4.2.1, 2.4.2.2, 2.4.2.3, 2.4.2.4
   Deoxyuridine + phosphate <=> 2-Deoxy-D-ribose 1-phosphate + uracil  (cytosol)
   Genes: Shigella_sonnei_3226_85__.RAST.CDS.338
   Rhea 22827; KEGG R02484; MetaNetX MNXR97818

38. guanosine-5-triphosphate,3-diphosphate diphosphatase, EC 3.6.1.40
   Guanosine 3-diphosphate 5-triphosphate + H2O => H+ + phosphate + Guanosine 3,5-bis(diphosphate)  (cytosol)
   Genes: Shigella_sonnei_3226_85__.RAST.CDS.5025 or Shigella_sonnei_3226_85__.RAST.CDS.5026
   MetaNetX MNXR69191

39. guanosine-3,5-bis(diphosphate) 3-diphosphatase, EC 3.1.7.2
   H2O + Guanosine 3,5-bis(diphosphate) => GDP + Diphosphate  (cytosol)
   Genes: Shigella_sonnei_3226_85__.RAST.CDS.4823 or Shigella_sonnei_3226_85__.RAST.CDS.3899
   MetaNetX MNXR69771

40. Inosine hydrolase, EC 3.2.2.8
   H2O + Inosine => Hypoxanthine + D-ribose  (cytosol)
   Genes: Shigella_sonnei_3226_85__.RAST.CDS.3038 or Shigella_sonnei_3226_85__.RAST.CDS.394
   MetaNetX MNXR69281

41. Nucleoside-Diphosphate Kinase (ATP:GDP), EC 2.7.4.6
   ATP + GDP <=> ADP + GTP  (cytosol)
   Genes: Shigella_sonnei_3226_85__.RAST.CDS.3532
   Rhea 27689; KEGG R00330; MetaNetX MNXR96119

42. 5-Nucleotidase (dAMP), EC 3.1.3.5, 3.1.3.89
   dAMP(2-) + H2O => 2-deoxyadenosine + phosphate  (cytosol)
   Genes: Shigella_sonnei_3226_85__.RAST.CDS.914
   Rhea 29374; KEGG R02088; MetaNetX MNXR102036

43. Deoxyadenosine Deaminase, EC 3.5.4.4
   2-deoxyadenosine + H2O + H+ => Deoxyinosine + Ammonium  (cytosol)
   Genes: Shigella_sonnei_3226_85__.RAST.CDS.2234
   Rhea 28193; KEGG R02556; MetaNetX MNXR97076

44. 5-Nucleotidase (AMP), EC 3.1.3.5
   AMP + H2O => Adenosine + phosphate  (cytosol)
   Genes: Shigella_sonnei_3226_85__.RAST.CDS.914
   Rhea 29378; KEGG R00183; MetaNetX MNXR102037

45. 5-Nucleotidase (dGMP), EC 3.1.3.5, 3.1.3.89
   dGMP + H2O => Deoxyguanosine + phosphate  (cytosol)
   Genes: Shigella_sonnei_3226_85__.RAST.CDS.914
   Rhea 29382; KEGG R01968; MetaNetX MNXR102038

46. Ribonucleoside-Diphosphate Reductase (ADP), EC 1.17.4.1
   ADP + Reduced thioredoxin => dADP + H2O + Oxidized thioredoxin  (cytosol)
   Genes: Shigella_sonnei_3226_85__.RAST.CDS.3122 or ((Shigella_sonnei_3226_85__.RAST.CDS.3772 or Shigella_sonnei_3226_85__.RAST.CDS.3771) and Shigella_sonnei_3226_85__.RAST.CDS.3773 and Shigella_sonnei_3226_85__.RAST.CDS.3774) or Shigella_sonnei_3226_85__.RAST.CDS.3121
   KEGG R02017; MetaNetX MNXR104060

47. guanylate kinase (GMPdATP), EC 2.7.4.8
   dATP + GMP <=> dADP + GDP  (cytosol)
   Genes: Shigella_sonnei_3226_85__.RAST.CDS.4825 or Shigella_sonnei_3226_85__.RAST.CDS.5321
   MetaNetX MNXR69139

48. Nucleoside-Diphosphate Kinase (ATP:dADP), EC 2.7.4.6
   ATP + dADP <=> ADP + dATP  (cytosol)
   Genes: Shigella_sonnei_3226_85__.RAST.CDS.3532
   Rhea 27677; KEGG R01137; MetaNetX MNXR101940

49. ATP:AMP Phosphotransferase Ec:2.7.4.11
   ATP + dAMP(2-) <=> ADP + dADP  (cytosol)
   Genes: Shigella_sonnei_3226_85__.RAST.CDS.906
   MetaNetX MNXR68634

50. Ribonucleoside-Diphosphate Reductase (GDP), EC 1.17.4.1
   GDP + Reduced thioredoxin => dGDP + H2O + Oxidized thioredoxin  (cytosol)
   Genes: Shigella_sonnei_3226_85__.RAST.CDS.3122 or ((Shigella_sonnei_3226_85__.RAST.CDS.3772 or Shigella_sonnei_3226_85__.RAST.CDS.3771) and Shigella_sonnei_3226_85__.RAST.CDS.3774 and Shigella_sonnei_3226_85__.RAST.CDS.3773) or Shigella_sonnei_3226_85__.RAST.CDS.3121
   KEGG R02019; MetaNetX MNXR104062

51. Ribonucleoside-Diphosphate Reductase (UDP), EC 1.17.4.1
   Reduced thioredoxin + UDP => dUDP + H2O + Oxidized thioredoxin  (cytosol)
   Genes: Shigella_sonnei_3226_85__.RAST.CDS.3122 or (Shigella_sonnei_3226_85__.RAST.CDS.3774 and Shigella_sonnei_3226_85__.RAST.CDS.3773 and (Shigella_sonnei_3226_85__.RAST.CDS.3771 or Shigella_sonnei_3226_85__.RAST.CDS.3772)) or Shigella_sonnei_3226_85__.RAST.CDS.3121
   KEGG R02018; MetaNetX MNXR104066

52. ribonucleoside-triphosphate reductase (ATP), EC 1.17.4.2
   ATP + Reduced thioredoxin => dATP + H2O + Oxidized thioredoxin  (cytosol)
   Genes: Shigella_sonnei_3226_85__.RAST.CDS.143
   KEGG R02014; MetaNetX MNXR104070

53. ribonucleoside-triphosphate reductase (GTP), EC 1.17.4.2
   GTP + Reduced thioredoxin => dGTP + H2O + Oxidized thioredoxin  (cytosol)
   Genes: Shigella_sonnei_3226_85__.RAST.CDS.143
   KEGG R02020; MetaNetX MNXR104073

54. Sulfate Adenylyltransferase, EC 2.7.7.4
   ATP + H+ + sulfate => 5-adenylyl sulfate(2-) + Diphosphate  (cytosol)
   Genes: Shigella_sonnei_3226_85__.RAST.CDS.3855 or Shigella_sonnei_3226_85__.RAST.CDS.3854
   KEGG R00529; MetaNetX MNXR104240

55. Adenylyl-Sulfate Kinase, EC 2.7.1.25
   5-adenylyl sulfate(2-) + ATP => ADP + H+ + Phosphoadenosine phosphosulfate  (cytosol)
   Genes: Shigella_sonnei_3226_85__.RAST.CDS.3853
   Rhea 24155; KEGG R00509; MetaNetX MNXR95159

56. Thymidine Kinase (ATP:Thymidine), EC 2.7.1.145, 2.7.1.21
   ATP + Thymidine => ADP + dTMP + H+  (cytosol)
   Genes: Shigella_sonnei_3226_85__.RAST.CDS.2743
   KEGG R01567; MetaNetX MNXR104885

57. UMP Kinase, EC 2.7.4.14, 2.7.4.22, 2.7.4.4
   ATP + UMP <=> ADP + UDP  (cytosol)
   KEGG R00158; MetaNetX MNXR105118

58. Adenylosuccinate Synthase, EC 6.3.4.4
   L-aspartate + GTP + IMP => N6-(1,2-Dicarboxyethyl)-AMP + GDP + 2 H+ + phosphate  (cytosol)
   Genes: Shigella_sonnei_3226_85__.RAST.CDS.80 or Shigella_sonnei_3226_85__.RAST.CDS.81
   Rhea 15756; KEGG R01135; MetaNetX MNXR95495

59. ITPcytidine 5-phosphotransferase, EC 2.7.4.14
   Cytidine + ITP(3-) => CMP + H+ + IDP(3-)  (cytosol)
   Genes: Shigella_sonnei_3226_85__.RAST.CDS.1471
   MetaNetX MNXR73711

60. Nucleoside-Diphosphate Kinase (ATP:IDP), EC 2.7.4.6
   ATP + IDP(3-) <=> ADP + ITP(3-)  (cytosol)
   Genes: Shigella_sonnei_3226_85__.RAST.CDS.3532
   Rhea 30350; KEGG R00722; MetaNetX MNXR101941

61. Guanylate Kinase (GMP:ATP), EC 2.7.4.8
   ATP + GMP <=> ADP + GDP  (cytosol)
   Genes: Shigella_sonnei_3226_85__.RAST.CDS.4825 or Shigella_sonnei_3226_85__.RAST.CDS.5321
   Rhea 20783; KEGG R00332; MetaNetX MNXR100144

62. GMP Reductase, EC 1.7.1.7
   GMP + 2 H+ + NADPH => IMP + NADP+ + Ammonium  (cytosol)
   Genes: Shigella_sonnei_3226_85__.RAST.CDS.472
   Rhea 17188; KEGG R01134; MetaNetX MNXR100382

63. IMP Dehydrogenase, EC 1.1.1.205
   H2O + IMP + NAD+ => H+ + NADH + Xanthosine 5-phosphate  (cytosol)
   Genes: Shigella_sonnei_3226_85__.RAST.CDS.3523
   Rhea 11711; KEGG R01130; MetaNetX MNXR100830

64. GMP Synthase, EC 6.3.5.2
   ATP + L-glutamine + H2O + Xanthosine 5-phosphate => AMP + L-glutamate + GMP + 2 H+ + Diphosphate  (cytosol)
   Rhea 11683; KEGG R01231; MetaNetX MNXR100384

65. 5-Nucleotidase (GMP), EC 3.1.3.5
   GMP + H2O => Guanosine + phosphate  (cytosol)
   Genes: Shigella_sonnei_3226_85__.RAST.CDS.914
   Rhea 27717; KEGG R01227; MetaNetX MNXR100381

66. Guanosine ribohydrolase, EC 3.2.2.1
   Guanosine + H2O => Guanine + D-ribose  (cytosol)
   Genes: Shigella_sonnei_3226_85__.RAST.CDS.394 or Shigella_sonnei_3226_85__.RAST.CDS.3038
   MetaNetX MNXR69180

67. guanosine kinase, EC 2.7.1.73
   ATP + Guanosine => ADP + GMP + H+  (cytosol)
   Genes: Shigella_sonnei_3226_85__.RAST.CDS.909
   MetaNetX MNXR2817

68. 5-Nucleotidase (XMP), EC 3.1.3.5
   H2O + Xanthosine 5-phosphate => phosphate + xanthosine  (cytosol)
   Genes: Shigella_sonnei_3226_85__.RAST.CDS.914
   Rhea 28533; KEGG R02719; MetaNetX MNXR102029

69. Xanthosine hydrolase, EC 3.2.2.8
   H2O + xanthosine => D-ribose + Xanthine  (cytosol)
   Genes: Shigella_sonnei_3226_85__.RAST.CDS.3038 or Shigella_sonnei_3226_85__.RAST.CDS.394
   MetaNetX MNXR70077

Genes: Shigella_sonnei_3226_85__.RAST.CDS.119, Shigella_sonnei_3226_85__.RAST.CDS.4632, Shigella_sonnei_3226_85__.RAST.CDS.906, Shigella_sonnei_3226_85__.RAST.CDS.4193, Shigella_sonnei_3226_85__.RAST.CDS.5050, Shigella_sonnei_3226_85__.RAST.CDS.4172, Shigella_sonnei_3226_85__.RAST.CDS.3853, Shigella_sonnei_3226_85__.RAST.CDS.80, Shigella_sonnei_3226_85__.RAST.CDS.81, Shigella_sonnei_3226_85__.RAST.CDS.2853, Shigella_sonnei_3226_85__.RAST.CDS.419, Shigella_sonnei_3226_85__.RAST.CDS.120, Shigella_sonnei_3226_85__.RAST.CDS.3895, Shigella_sonnei_3226_85__.RAST.CDS.2927, Shigella_sonnei_3226_85__.RAST.CDS.1471, Shigella_sonnei_3226_85__.RAST.CDS.2234, Shigella_sonnei_3226_85__.RAST.CDS.2926, Shigella_sonnei_3226_85__.RAST.CDS.4825, Shigella_sonnei_3226_85__.RAST.CDS.5321, Shigella_sonnei_3226_85__.RAST.CDS.2743, Shigella_sonnei_3226_85__.RAST.CDS.338, Shigella_sonnei_3226_85__.RAST.CDS.472, Shigella_sonnei_3226_85__.RAST.CDS.394, Shigella_sonnei_3226_85__.RAST.CDS.3038, Shigella_sonnei_3226_85__.RAST.CDS.909, Shigella_sonnei_3226_85__.RAST.CDS.5025, Shigella_sonnei_3226_85__.RAST.CDS.5026, Shigella_sonnei_3226_85__.RAST.CDS.3983, Shigella_sonnei_3226_85__.RAST.CDS.3984, Shigella_sonnei_3226_85__.RAST.CDS.3985, Shigella_sonnei_3226_85__.RAST.CDS.3523, Shigella_sonnei_3226_85__.RAST.CDS.3532, Shigella_sonnei_3226_85__.RAST.CDS.914, Shigella_sonnei_3226_85__.RAST.CDS.4823, Shigella_sonnei_3226_85__.RAST.CDS.3899, Shigella_sonnei_3226_85__.RAST.CDS.3122, Shigella_sonnei_3226_85__.RAST.CDS.3772, Shigella_sonnei_3226_85__.RAST.CDS.3771, Shigella_sonnei_3226_85__.RAST.CDS.3773, Shigella_sonnei_3226_85__.RAST.CDS.3774, Shigella_sonnei_3226_85__.RAST.CDS.3121, Shigella_sonnei_3226_85__.RAST.CDS.143, Shigella_sonnei_3226_85__.RAST.CDS.3855, Shigella_sonnei_3226_85__.RAST.CDS.3854, Shigella_sonnei_3226_85__.RAST.CDS.3941